Pyrimidine metabolism - Rosistilla oblonga
KEGG pathway rol00240
Organism: Rosistilla oblonga (Prokaryotes > Bacteria > Planctomycetota > Rosistilla)
Projected from a reference pathway through KEGG orthologs, so not all of it need apply to this organism.
Class: Metabolism > Nucleotide metabolism

Pyrimidine ribonucleotide biosynthesis, UMP => UDP/UTP,CDP/CTP (module M00052, complete in this genome)
(1) UMP <=> UDP. ATP + UMP <=> ADP + UDP (R00158, EC 2.7.4.22). Catalysed by uridylate kinase: pyrH (CA51_41290).
(2) UDP <=> UTP. ATP + UDP <=> ADP + UTP (R00156, EC 2.7.4.6). Catalysed by nucleoside-diphosphate kinase: ndk (CA51_31880).
(3) UTP => CTP. ATP + UTP + Ammonia <=> ADP + Orthophosphate + CTP (R00571, EC 6.3.4.2). Catalysed by CTP synthase: pyrG (CA51_09540). Alternatively: ATP + UTP + L-Glutamine + H2O <=> ADP + Orthophosphate + CTP + L-Glutamate (R00573, EC 6.3.4.2). Catalysed by CTP synthase: pyrG.
(4) CTP <=> CDP. ATP + CDP <=> ADP + CTP (R00570, EC 2.7.4.6). Catalysed by nucleoside-diphosphate kinase: ndk.

De novo pyrimidine biosynthesis, glutamine (+ PRPP) => UMP (module M00051, partly present)
(1) L-Glutamine => Carbamoyl phosphate. 2 ATP + L-Glutamine + HCO3- + H2O <=> 2 ADP + Orthophosphate + L-Glutamate + Carbamoyl phosphate (R00575, EC 6.3.5.5). Catalysed by carbamoyl-phosphate synthase large subunit: carB (CA51_32010); carbamoyl-phosphate synthase small subunit: carA (CA51_13880).
(2) Carbamoyl phosphate => N-Carbamoyl-L-aspartate. Carbamoyl phosphate + L-Aspartate <=> Orthophosphate + N-Carbamoyl-L-aspartate (R01397, EC 2.1.3.2). Catalysed by aspartate carbamoyltransferase catalytic subunit: pyrB_1 (CA51_03540), pyrB_2 (CA51_18880).
(3) N-Carbamoyl-L-aspartate <=> (S)-Dihydroorotate. (S)-Dihydroorotate + H2O <=> N-Carbamoyl-L-aspartate (R01993, EC 3.5.2.3). Catalysed by dihydroorotase: pyrC_1 (CA51_03530), pyrC_2 (CA51_44770).
(4) (S)-Dihydroorotate <=> Orotate. (S)-Dihydroorotate + NAD+ <=> Orotate + H+ + NADH (R01869, EC 1.3.1.14). Catalysed by dihydroorotate dehydrogenase electron transfer subunit: pyrK (CA51_01860); dihydroorotate dehydrogenase (NAD+) catalytic subunit: pyrDB (CA51_48870).
(5) Orotate + 5-Phospho-alpha-D-ribose 1-diphosphate <=> Orotidine 5'-phosphate. Orotidine 5'-phosphate + Diphosphate <=> Orotate + 5-Phospho-alpha-D-ribose 1-diphosphate (R01870, EC 2.4.2.10). Catalysed by orotate phosphoribosyltransferase: pyrE (CA51_19570).
(6) Orotidine 5'-phosphate => UMP. Orotidine 5'-phosphate <=> UMP + CO2 (R00965, EC 4.1.1.23). Catalysed by orotidine-5'-phosphate decarboxylase: CA51_31610.

Pyrimidine deoxyribonucleotide biosynthesis, UDP => dTTP (module M00938, partly present)
(1) UDP => dUDP. dUDP + Thioredoxin disulfide + H2O <=> Thioredoxin + UDP (R02018, EC 1.17.4.1). Catalysed by ribonucleoside-diphosphate reductase alpha chain: nrdJ (CA51_42990).
(2) dUDP <=> dUTP. ATP + dUDP <=> ADP + dUTP (R02331, EC 2.7.4.6). Catalysed by nucleoside-diphosphate kinase: ndk.
(3) dUTP => dUMP. Reaction R02100. No gene is listed for this step.
(4) dUMP => dTMP. dUMP + 5,10-Methylenetetrahydrofolate <=> Dihydrofolate + dTMP (R02101, EC 2.1.1.45). Catalysed by thymidylate synthase: thyA (CA51_20260).
(5) dTMP => dTDP. ATP + dTMP <=> ADP + dTDP (R02094, EC 2.7.4.9). Catalysed by dTMP kinase: tmk_2 (CA51_20140).
(6) dTDP <=> dTTP. ATP + dTDP <=> ADP + dTTP (R02093, EC 2.7.4.6). Catalysed by nucleoside-diphosphate kinase: ndk.

Deoxyribonucleotide biosynthesis, ADP/GDP/CDP/UDP => dATP/dGTP/dCTP/dUTP (module M00053, partly present)
(1) ADP => dADP. dADP + Thioredoxin disulfide + H2O <=> Thioredoxin + ADP (R02017, EC 1.17.4.1). Catalysed by ribonucleoside-diphosphate reductase alpha chain: nrdJ.
(2) dADP => dATP. ATP + dADP <=> ADP + dATP (R01137, EC 2.7.4.6). Catalysed by nucleoside-diphosphate kinase: ndk.
(3) New starting compound: GDP => dGDP. dGDP + Thioredoxin disulfide + H2O <=> GDP + Thioredoxin (R02019, EC 1.17.4.1). Catalysed by ribonucleoside-diphosphate reductase alpha chain: nrdJ.
(4) dGDP => dGTP. ATP + dGDP <=> ADP + dGTP (R01857, EC 2.7.4.6). Catalysed by nucleoside-diphosphate kinase: ndk.
(5) New starting compound: CDP => dCDP. dCDP + Thioredoxin disulfide + H2O <=> Thioredoxin + CDP (R02024, EC 1.17.4.1). Catalysed by ribonucleoside-diphosphate reductase alpha chain: nrdJ.
(6) dCDP <=> dCTP. ATP + dCDP <=> ADP + dCTP (R02326, EC 2.7.4.6). Catalysed by nucleoside-diphosphate kinase: ndk.
(7) New starting compound: UDP => dUDP. Reaction R02018 (nrdJ), as in step 1 of module M00938.
(8) dUDP <=> dUTP. Reaction R02331 (ndk), as in step 2 of module M00938.

Further reactions
* Uracil => UMP. UMP + Diphosphate <=> Uracil + 5-Phospho-alpha-D-ribose 1-diphosphate (R00966, EC 2.4.2.9). Catalysed by uracil phosphoribosyltransferase: upp (CA51_17790).
* UMP => Uridine. UMP + H2O <=> Uridine + Orthophosphate (R00963, EC 3.1.3.5). Catalysed by 5'-nucleotidase: nagD (CA51_12500); 5'/3'-nucleotidase: surE_1 (CA51_15390), surE_2 (CA51_44490).
* Uridine <=> Uracil. Uridine + Orthophosphate <=> Uracil + alpha-D-Ribose 1-phosphate (R01876, EC 2.4.2.2). Catalysed by purine/pyrimidine-nucleoside phosphorylase: CA51_42930.
* dUMP => dUDP. ATP + dUMP <=> ADP + dUDP (R02098, EC 2.7.4.9). Catalysed by dTMP kinase: tmk_2.
* dUMP => Deoxyuridine. dUMP + H2O <=> Deoxyuridine + Orthophosphate (R02102, EC 3.1.3.5). Catalysed by 5'-nucleotidase: nagD; 5'/3'-nucleotidase: surE_1, surE_2.
* Deoxyuridine => dUMP. ATP + Deoxyuridine <=> ADP + dUMP (R02099, EC 2.7.1.21). Catalysed by thymidine kinase: tdk (CA51_49840).
* Deoxyuridine <=> Uracil. Deoxyuridine + Orthophosphate <=> Uracil + 2-Deoxy-D-ribose 1-phosphate (R02484, EC 2.4.2.4). Catalysed by thymidine phosphorylase: pdp (CA51_19120).
* dTMP => Thymidine. dTMP + H2O <=> Thymidine + Orthophosphate (R01569, EC 3.1.3.5). Catalysed by 5'-nucleotidase: nagD; 5'/3'-nucleotidase: surE_1, surE_2.
* Thymidine => dTMP. ATP + Thymidine <=> ADP + dTMP (R01567, EC 2.7.1.21). Catalysed by thymidine kinase: tdk.
* Thymidine <=> Thymine + 2-Deoxy-D-ribose 1-phosphate. Thymidine + Orthophosphate <=> Thymine + 2-Deoxy-D-ribose 1-phosphate (R01570, EC 2.4.2.2, 2.4.2.4). Catalysed by thymidine phosphorylase: pdp; purine/pyrimidine-nucleoside phosphorylase: CA51_42930.
* dTTP => dTMP. dTTP + H2O <=> dTMP + Diphosphate (R11323, EC 3.6.1.-). Catalysed by nucleoside triphosphate pyrophosphatase: yhdE (CA51_32320).
* UTP => UMP. UTP + H2O <=> UMP + Diphosphate (R00662, EC 3.6.1.-). Catalysed by nucleoside triphosphate pyrophosphatase: yhdE.
* CTP => CMP. CTP + H2O <=> CMP + Diphosphate (R00515, EC 3.6.1.-). Catalysed by nucleoside triphosphate pyrophosphatase: yhdE.
* Cytosine <=> Cytidine. Cytidine + Orthophosphate <=> Cytosine + alpha-D-Ribose 1-phosphate (R02296, EC 2.4.2.2). Catalysed by purine/pyrimidine-nucleoside phosphorylase: CA51_42930.
* CMP => Cytidine. CMP + H2O <=> Cytidine + Orthophosphate (R00511, EC 3.1.3.5). Catalysed by 5'-nucleotidase: nagD; 5'/3'-nucleotidase: surE_1, surE_2.
* CMP <=> CDP. ATP + CMP <=> ADP + CDP (R00512, EC 2.7.4.25). Catalysed by CMP/dCMP kinase: cmk (CA51_15960).
* dCMP => Deoxycytidine. dCMP + H2O <=> Deoxycytidine + Orthophosphate (R01664, EC 3.1.3.5). Catalysed by 5'-nucleotidase: nagD; 5'/3'-nucleotidase: surE_1, surE_2.
* dCMP <=> dCDP. ATP + dCMP <=> ADP + dCDP (R01665, EC 2.7.4.25). Catalysed by CMP/dCMP kinase: cmk.
* 2'-Deoxy-5-hydroxymethylcytidine-5'-diphosphate => 2'-Deoxy-5-hydroxymethylcytidine-5'-triphosphate. 2'-Deoxy-5-hydroxymethylcytidine-5'-diphosphate + ATP <=> 2'-Deoxy-5-hydroxymethylcytidine-5'-triphosphate + ADP (R00139, EC 2.7.4.6). Catalysed by nucleoside-diphosphate kinase: ndk.
* Deoxycytidine => Deoxyuridine. Deoxycytidine + H2O <=> Deoxyuridine + Ammonia (R02485, EC 3.5.4.5). Catalysed by cytidine deaminase: cdd (CA51_19110).
* dCTP => dUTP. dCTP + H2O <=> dUTP + Ammonia (R02325, EC 3.5.4.13). Catalysed by dCTP deaminase: dcd (CA51_05910).
* Cytidine => Uridine. Cytidine + H2O <=> Uridine + Ammonia (R01878, EC 3.5.4.5). Catalysed by cytidine deaminase: cdd.
* P1,P4-Bis(5'-uridyl) tetraphosphate => UTP. P1,P4-Bis(5'-uridyl) tetraphosphate + H2O <=> UTP + UMP (R00969, EC 3.6.1.17). Catalysed by bis(5'-nucleosidyl)-tetraphosphatase: CA51_04860.
* 2',3'-Cyclic UMP => 3'-UMP. 2',3'-Cyclic UMP + H2O <=> 3'-UMP (R03538, EC 3.1.4.16). Catalysed by 2',3'-cyclic-nucleotide 2'-phosphodiesterase: CA51_39450.
* 3'-UMP => Uridine. 3'-UMP + H2O <=> Uridine + Orthophosphate (R01877, EC 3.1.3.6). Catalysed by 5'/3'-nucleotidase: surE_1, surE_2.
* 2',3'-Cyclic CMP => 3'-CMP. 2',3'-Cyclic CMP + H2O <=> 3'-CMP (R03929, EC 3.1.4.16). Catalysed by 2',3'-cyclic-nucleotide 2'-phosphodiesterase: CA51_39450.
* 3'-CMP => Cytidine. 3'-CMP + H2O <=> Cytidine + Orthophosphate (R02370, EC 3.1.3.6). Catalysed by 5'/3'-nucleotidase: surE_1, surE_2.

Modules complete in this genome
* Pyrimidine ribonucleotide biosynthesis, UMP => UDP/UTP,CDP/CTP (M00052)
